Pyridoxine 5'-phosphate biosynthesis in Thauera phenylacetica B4P

Class: Cofactor biosynthesis. Proteins placed by automatic annotation (unreviewed entries).

Sub-pathway: pyridoxine 5'-phosphate from D-erythrose 4-phosphate
Step 3 of 5: phosphoserine transaminase (EC 2.6.1.52). Genes: serC (C667_09553, N6ZYU8)
  4-(phosphooxy)-L-threonine + 2-oxoglutarate = (R)-3-hydroxy-2-oxo-4-phosphooxybutanoate + L-glutamate [RHEA:16573]
  O-phospho-L-serine + 2-oxoglutarate = 3-phosphooxypyruvate + L-glutamate [RHEA:14329]
Step 4 of 5: 4-hydroxythreonine-4-phosphate dehydrogenase (EC 1.1.1.262). Genes: pdxA (C667_00015, N7A3Z9)
  4-(phosphooxy)-L-threonine + NAD(+) = 3-amino-2-oxopropyl phosphate + CO2 + NADH [RHEA:32275]
Step 5 of 5: pyridoxine 5'-phosphate synthase (EC 2.6.99.2). Genes: pdxJ (C667_09693, N6ZRZ2)
  3-amino-2-oxopropyl phosphate + 1-deoxy-D-xylulose 5-phosphate = pyridoxine 5'-phosphate + phosphate + 2 H2O + H(+) [RHEA:15265]
